Pathway: Two-component system - Lysinibacillus pakistanensis
KEGG pathway lpak02020
Organism: Lysinibacillus pakistanensis (Prokaryotes > Bacteria > Bacilli > Lysinibacillus)
The steps and any description are KEGG's general ones. This genome's genes are matched to them by orthology.
Class: Environmental Information Processing > Signal transduction

Interactions and regulation (reference wiring, genes placed by orthology):
- Orthophosphate is linked to GDS87_07870 [phoR]/GDS87_17930 [phoR] (relation type not given).
- GDS87_07870 [phoR]/GDS87_17930 [phoR] activates GDS87_03270 [phoB1]/GDS87_14955 [phoB1]/GDS87_17935 [phoB1] by phosphorylation.
- GDS87_03270 [phoB1]/GDS87_14955 [phoB1]/GDS87_17935 [phoB1] induces expression of GDS87_08465 [ALP]/GDS87_19740 [ALP].
- comX activates GDS87_04270 [comP] group (GDS87_04270 [comP], GDS87_08255 [comP], GDS87_10425 [comP], GDS87_11345 [comP], GDS87_15530 [comP], GDS87_19145 [comP], GDS87_22100 [comP]).
- GDS87_04270 [comP] group activates GDS87_04265 [comA]/GDS87_11340 [comA]/GDS87_22095 [comA] by phosphorylation.
- GDS87_03375 [degS] activates GDS87_03380 [degU] by phosphorylation.
- Potassium cation activates GDS87_00800 [kdpD]/GDS87_15930 [kdpD].
- GDS87_00800 [kdpD]/GDS87_15930 [kdpD] activates GDS87_15935 [kdpE] by phosphorylation.
- GDS87_15935 [kdpE] induces expression of kdpA, kdpB and kdpC.
- Bacitracin/Ramoplanin A2/Vancomycin is linked to GDS87_06125 [liaS] (relation type not given).
- GDS87_06125 [liaS] activates GDS87_06120 [liaR] by phosphorylation.
- GDS87_06120 [liaR] induces expression of GDS87_06145 [liaI], GDS87_06140 [liaH], GDS87_06125 [liaS] and GDS87_06120 [liaR].
- GDS87_09550 [desK]/GDS87_21460 [desK] activates GDS87_09545 [desR]/GDS87_21455 [desR] by phosphorylation.
- GDS87_09545 [desR]/GDS87_21455 [desR] induces expression of GDS87_21465 [FAD6].
- Oxygen is linked to GDS87_06300 [resE] (relation type not given).
- GDS87_06300 [resE] activates GDS87_06295 [resD] by phosphorylation.
- GDS87_06295 [resD] induces expression of GDS87_04560 [COX15].
- walK activates GDS87_06595 [vicR]/GDS87_24180 [vicR] by phosphorylation.
- GDS87_15430 [salK] activates GDS87_15425 [salR] by phosphorylation.
- Bacitracin is linked to GDS87_23515 [bceS] (relation type not given).
- GDS87_23515 [bceS] activates GDS87_23520 [bceR] by phosphorylation.
- GDS87_23520 [bceR] induces expression of GDS87_00950 [bceA]/GDS87_23510 [bceA] and GDS87_00955 [bceB]/GDS87_23505 [bceB].
- rpoN induces expression of GDS87_06035 [pilA].
- GDS87_01905 [yxdK]/GDS87_20035 [yxdK] activates GDS87_20040 [yxdJ] by phosphorylation.
- GDS87_20040 [yxdJ] induces expression of GDS87_01900 [yxdL]/GDS87_20025 [yxdL] and GDS87_01895 [yxdM]/GDS87_20020 [yxdM].
- The complex of GDS87_23930 [cheA] + GDS87_00915 [mcp] group (GDS87_00915 [mcp], GDS87_01210 [mcp], GDS87_01635 [mcp], GDS87_02890 [mcp], GDS87_05020 [mcp], GDS87_06330 [mcp], GDS87_07070 [mcp], GDS87_08800 [mcp], GDS87_08880 [mcp], GDS87_09320 [mcp], GDS87_09325 [mcp], GDS87_10670 [mcp], GDS87_12180 [mcp], GDS87_12890 [mcp], GDS87_13160 [mcp], GDS87_13195 [mcp], GDS87_15940 [mcp], GDS87_16295 [mcp], GDS87_16935 [mcp], GDS87_17615 [mcp], GDS87_20985 [mcp], GDS87_21075 [mcp], GDS87_21095 [mcp], GDS87_21120 [mcp], GDS87_22250 [mcp], GDS87_22435 [mcp], GDS87_23870 [mcp], GDS87_23875 [mcp], GDS87_23895 [mcp]) + GDS87_05460 [cheW]/GDS87_15025 [cheW] activates GDS87_05400 [cheY]/GDS87_09260 [cheY], cheB and GDS87_04105 [cheV] by phosphorylation.
- cheB inhibits GDS87_00915 [mcp] group by demethylation.
- GDS87_07510 [cheR]/GDS87_23925 [cheR] activates GDS87_00915 [mcp] group by methylation.
- GDS87_01500 [arlS]/GDS87_12125 [arlS] activates GDS87_01495 [arlR]/GDS87_12120 [arlR] by phosphorylation.
- vanR/GDS87_11025 [vanRC] induces expression of GDS87_09350 [vanX] and GDS87_21925 [vanY].
- GDS87_05780 [nisK]/GDS87_08285 [nisK] activates GDS87_05775 [nisR]/GDS87_08280 [nisR] by phosphorylation.
- GDS87_05775 [nisR]/GDS87_08280 [nisR] induces expression of GDS87_05780 [nisK]/GDS87_08285 [nisK], GDS87_05775 [nisR]/GDS87_08280 [nisR], GDS87_05760 [nisF], GDS87_05765 [nisE] and GDS87_05770 [nisG].
- GDS87_02790 [spo0F] activates GDS87_17030 [spo0B] by phosphorylation.
- GDS87_17030 [spo0B] activates spo0A/GDS87_08065 [spo0A] by phosphorylation.
- Succinate/Fumarate is linked to GDS87_04330 [dctS]/GDS87_15960 [dctS]/GDS87_18365 [dctS] (relation type not given).
- GDS87_04330 [dctS]/GDS87_15960 [dctS]/GDS87_18365 [dctS] activates GDS87_04335 [dctR]/GDS87_15955 [dctR]/GDS87_18370 [dctR] by phosphorylation.
- GDS87_04335 [dctR]/GDS87_15955 [dctR]/GDS87_18370 [dctR] induces expression of dctA.
- GDS87_15965 [dctP] group (GDS87_15965 [dctP], GDS87_18375 [dctP], GDS87_18380 [dctP], GDS87_24015 [dctP]) activates GDS87_04330 [dctS]/GDS87_15960 [dctS]/GDS87_18365 [dctS].
- L-Glutamine is linked to GDS87_00205 [glnK] (relation type not given).
- GDS87_00205 [glnK] activates GDS87_00200 [glnL] by phosphorylation.
- GDS87_00200 [glnL] induces expression of GDS87_15490 [glsA].

Genes:
- GDS87_07870: GHKL domain-containing protein [K07636; EC 2.7.13.3]
- GDS87_17930: PAS domain S-box protein [K07636; EC 2.7.13.3]
- GDS87_03270: response regulator [K07658]
- GDS87_14955: response regulator [K07658]
- GDS87_17935: response regulator [K07658]
- GDS87_08465: alkaline phosphatase [K01077; EC 3.1.3.1]
- GDS87_19740: alkaline phosphatase [K01077; EC 3.1.3.1]
- pstS (GDS87_15725): phosphate ABC transporter substrate-binding protein PstS family protein [K02040]
- GDS87_12195: trypsin-like serine protease [K04771; EC 3.4.21.107]
- GDS87_21115: trypsin-like serine protease [K04771; EC 3.4.21.107]
- GDS87_03055: flagellin [K02406]
- GDS87_03400: hypothetical protein [K02406]
- GDS87_05480: FliA/WhiG family RNA polymerase sigma factor [K02405]
- motA (GDS87_20865): flagellar motor stator protein MotA [K02556]
- GDS87_00800: histidine kinase [K07646; EC 2.7.13.3]
- GDS87_15930: DUF4118 domain-containing protein [K07646; EC 2.7.13.3]
- GDS87_15935: response regulator [K07667]
- kdpA (GDS87_15925): potassium-transporting ATPase subunit KdpA [K01546]
- kdpB (GDS87_15920): potassium-transporting ATPase subunit KdpB [K01547; EC 7.2.2.6]
- kdpC (GDS87_15915): potassium-transporting ATPase subunit KdpC [K01548]
- GDS87_06300: HAMP domain-containing protein [K07651; EC 2.7.13.3]
- GDS87_06295: response regulator [K07775]
- GDS87_04560: heme A synthase [K02259; EC 1.17.99.9]
- walK (GDS87_24175): cell wall metabolism sensor histidine kinase WalK [K07652; EC 2.7.13.3]
- GDS87_06595: response regulator [K07668]
- GDS87_24180: response regulator [K07668]
- dnaA (GDS87_00005): chromosomal replication initiator protein DnaA [K02313]
- GDS87_23515: sensor histidine kinase [K11629; EC 2.7.13.3]
- GDS87_23520: response regulator [K11630]
- GDS87_00950: ATP-binding cassette domain-containing protein [K11631]
- GDS87_23510: ATP-binding cassette domain-containing protein [K11631]
- GDS87_00955: FtsX-like permease family protein [K11632]
- GDS87_23505: FtsX-like permease family protein [K11632]
- dltA (GDS87_19750): D-alanine--poly(phosphoribitol) ligase subunit DltA [K03367; EC 6.1.1.13]
- dltB (GDS87_19755): D-alanyl-lipoteichoic acid biosynthesis protein DltB [K03739]
- dltC (GDS87_19760): D-alanine--poly(phosphoribitol) ligase subunit 2 [K14188; EC 6.1.1.13]
- dltD (GDS87_19765): D-alanyl-lipoteichoic acid biosynthesis protein DltD [K03740]
- mprF (GDS87_04345): bifunctional lysylphosphatidylglycerol flippase/synthetase MprF [K14205; EC 2.3.2.3]
- GDS87_01905: sensor histidine kinase [K11633; EC 2.7.13.3]
- GDS87_20035: sensor histidine kinase [K11633; EC 2.7.13.3]
- GDS87_20040: response regulator [K11634]
- GDS87_01900: ATP-binding cassette domain-containing protein [K11635]
- GDS87_20025: ATP-binding cassette domain-containing protein [K11635]
- GDS87_01895: FtsX-like permease family protein [K11636]
- GDS87_20020: FtsX-like permease family protein [K11636]
- GDS87_11025: response regulator [K18349]
- vanR (GDS87_12050): VanR-ABDEGLN family DNA-binding response regulator [K18349]
- GDS87_09350: D-alanyl-D-alanine dipeptidase [K08641; EC 3.4.13.22]
- GDS87_21925: D-alanyl-D-alanine carboxypeptidase family protein [K07260; EC 3.4.17.14]
- GDS87_01500: HAMP domain-containing protein [K18940; EC 2.7.13.3]
- GDS87_12125: HAMP domain-containing protein [K18940; EC 2.7.13.3]
- GDS87_01495: response regulator [K18941]
- GDS87_12120: response regulator [K18941]
- GDS87_05780: sensor histidine kinase [K20487; EC 2.7.13.3]
- GDS87_08285: HAMP domain-containing protein [K20487; EC 2.7.13.3]
- GDS87_05775: response regulator [K20488]
- GDS87_08280: response regulator [K20488]
- GDS87_05760: lantibiotic protection ABC transporter ATP-binding subunit [K20490]
- GDS87_05765: lantibiotic immunity ABC transporter MutE/EpiE family permease subunit [K20491]
- GDS87_05770: lantibiotic immunity ABC transporter MutG family permease subunit [K20492]
- GDS87_00685: HAMP domain-containing protein [K29154; EC 2.7.13.3]
- GDS87_00680: response regulator [K29155]
- GDS87_20475: FtsX-like permease family protein [K09813]
- GDS87_20470: ATP-binding cassette domain-containing protein [K09814; EC 7.6.2.-]
- GDS87_02790: response regulator [K02490]
- GDS87_17030: sporulation protein [K06375; EC 2.7.-.-]
- GDS87_08065: hypothetical protein [K07699]
- spo0A (GDS87_15120): sporulation transcription factor Spo0A [K07699]
- GDS87_04330: GHKL domain-containing protein [K11691; EC 2.7.13.3]
- GDS87_15960: GHKL domain-containing protein [K11691; EC 2.7.13.3]
- GDS87_18365: GHKL domain-containing protein [K11691; EC 2.7.13.3]
- GDS87_04335: response regulator [K11692]
- GDS87_15955: response regulator [K11692]
- GDS87_18370: response regulator [K11692]
- GDS87_08795: NAD-dependent malic enzyme [K00027; EC 1.1.1.38]
- GDS87_09270: GHKL domain-containing protein [K11640; EC 2.7.13.3]
- GDS87_18360: MFS transporter [K08177]
- comX (GDS87_10420): competence pheromone ComX [K02253]
- comX (GDS87_15535): competence pheromone ComX [K02253]
- comX (GDS87_22105): competence pheromone ComX [K02253]
- GDS87_04270: sensor histidine kinase [K07680; EC 2.7.13.3]
- GDS87_08255: hypothetical protein [K07680; EC 2.7.13.3]
- GDS87_10425: histidine kinase [K07680; EC 2.7.13.3]
- GDS87_11345: sensor histidine kinase [K07680; EC 2.7.13.3]
- GDS87_15530: histidine kinase [K07680; EC 2.7.13.3]
- GDS87_19145: hypothetical protein [K07680; EC 2.7.13.3]
- GDS87_22100: histidine kinase [K07680; EC 2.7.13.3]
- GDS87_04265: response regulator [K07691]
- GDS87_11340: response regulator [K07691]
- GDS87_22095: response regulator [K07691]
- GDS87_03375: histidine kinase [K07777; EC 2.7.13.3]
- GDS87_03380: response regulator [K07692]
- GDS87_09550: sensor histidine kinase [K07778; EC 2.7.13.3]
- GDS87_21460: sensor histidine kinase [K07778; EC 2.7.13.3]
- GDS87_09545: response regulator [K07693]
- GDS87_21455: response regulator [K07693]
- GDS87_21465: fatty acid desaturase [K10255; EC 1.14.19.23, 1.14.19.45]
- GDS87_06125: sensor histidine kinase [K11617; EC 2.7.13.3]
- GDS87_06120: response regulator [K11618]
- GDS87_06145: ABC transporter permease [K11619]
- GDS87_06140: PspA/IM30 family protein [K11620]
- GDS87_06130: hypothetical protein [K11622]
- GDS87_15430: ATP-binding protein [K14988]
- GDS87_15425: response regulator [K14989]
- GDS87_21420: P-II family nitrogen regulator [K04751]
- glnA (GDS87_05925): type I glutamate--ammonia ligase [K01915; EC 6.3.1.2]
- glnA (GDS87_06345): type I glutamate--ammonia ligase [K01915; EC 6.3.1.2]
- GDS87_01735: 3-oxoacid CoA-transferase subunit B [K01035; EC 2.8.3.8, 2.8.3.9]
- GDS87_01750: short-chain fatty acid transporter [K02106]
- GDS87_01740: acetyl-CoA C-acyltransferase [K00626; EC 2.3.1.9]
- GDS87_02745: acetyl-CoA C-acetyltransferase [K00626; EC 2.3.1.9]
- GDS87_06170: acetyl-CoA C-acyltransferase [K00626; EC 2.3.1.9]
- dctA (GDS87_04325): C4-dicarboxylate transporter DctA [K11103]
- dctA (GDS87_15970): C4-dicarboxylate transporter DctA [K11103]
- rpoN (GDS87_06480): RNA polymerase factor sigma-54 [K03092]
- rpoN (GDS87_23960): RNA polymerase factor sigma-54 [K03092]
- GDS87_06035: prepilin-type N-terminal cleavage/methylation domain-containing protein [K02650]
- GDS87_07510: chemotaxis protein CheR [K00575; EC 2.1.1.80]
- GDS87_23925: protein-glutamate O-methyltransferase CheR [K00575; EC 2.1.1.80]
- GDS87_00915: HAMP domain-containing protein [K03406]
- GDS87_01210: HAMP domain-containing protein [K03406]
- GDS87_01635: chemotaxis protein [K03406]
- GDS87_02890: HAMP domain-containing protein [K03406]
- GDS87_05020: HAMP domain-containing protein [K03406]
- GDS87_06330: HAMP domain-containing protein [K03406]
- GDS87_07070: HAMP domain-containing protein [K03406]
- GDS87_08800: HAMP domain-containing protein [K03406]
- GDS87_08880: HAMP domain-containing protein [K03406]
- GDS87_09320: HAMP domain-containing protein [K03406]
- GDS87_09325: HAMP domain-containing protein [K03406]
- GDS87_10670: HAMP domain-containing protein [K03406]
- GDS87_12180: chemoreceptor protein [K03406]
- GDS87_12890: HAMP domain-containing protein [K03406]
- GDS87_13160: HAMP domain-containing protein [K03406]
- GDS87_13195: hypothetical protein [K03406]
- GDS87_15940: HAMP domain-containing protein [K03406]
- GDS87_16295: HAMP domain-containing protein [K03406]
- GDS87_16935: HAMP domain-containing protein [K03406]
- GDS87_17615: hypothetical protein [K03406]
- GDS87_20985: chemotaxis protein [K03406]
- GDS87_21075: HAMP domain-containing protein [K03406]
- GDS87_21095: HAMP domain-containing protein [K03406]
- GDS87_21120: methyl-accepting chemotaxis protein [K03406]
- GDS87_22250: HAMP domain-containing protein [K03406]
- GDS87_22435: HAMP domain-containing protein [K03406]
- GDS87_23870: HAMP domain-containing protein [K03406]
- GDS87_23875: HAMP domain-containing protein [K03406]
- GDS87_23895: HAMP domain-containing protein [K03406]
- GDS87_05460: chemotaxis protein CheW [K03408]
- GDS87_15025: chemotaxis protein CheW [K03408]
- GDS87_23930: response regulator [K03407; EC 2.7.13.3]
- GDS87_05400: response regulator [K03413]
- GDS87_09260: response regulator [K03413]
- cheB (GDS87_05445): chemotaxis-specific protein-glutamate methyltransferase CheB [K03412; EC 3.1.1.61, 3.5.1.44]
- GDS87_04105: response regulator [K03415]
- GDS87_04220: LuxE family acyl-protein synthetase [K06046; EC 6.2.1.19]
- GDS87_15965: DctP family TRAP transporter solute-binding subunit [K11688]
- GDS87_18375: DctP family TRAP transporter solute-binding subunit [K11688]
- GDS87_18380: DctP family TRAP transporter solute-binding subunit [K11688]
- GDS87_24015: DctP family TRAP transporter solute-binding subunit [K11688]
- GDS87_18385: TRAP transporter small permease subunit [K11689]
- GDS87_24010: TRAP transporter small permease subunit [K11689]
- GDS87_18390: TRAP transporter large permease subunit [K11690]
- GDS87_24005: TRAP transporter large permease subunit [K11690]
- GDS87_03700: cyclic nucleotide-binding domain-containing protein [K10914]
- GDS87_00205: GHKL domain-containing protein [K07717; EC 2.7.13.3]
- GDS87_00200: response regulator [K07719]
- GDS87_15490: glutaminase [K01425; EC 3.5.1.2]
- GDS87_01230: helix-turn-helix domain-containing protein [K07720]
- GDS87_21160: cytochrome ubiquinol oxidase subunit I [K00425; EC 7.1.1.7]
- GDS87_21155: cytochrome d ubiquinol oxidase subunit II [K00426; EC 7.1.1.7]
- GDS87_22265: low molecular weight phosphotyrosine protein phosphatase [K25307; EC 3.1.3.48]
- GDS87_02920: UDP-N-acetylglucosamine 2-epimerase (non-hydrolyzing) [K01791; EC 5.1.3.14]
- GDS87_03070: nucleotide sugar dehydrogenase [K02472; EC 1.1.1.336]
